RNA processing > mRNA silencing > miRNA pathway > miRNA uridylation and cytidylation
Asparagus officinalis, MapMan bin assignment (PLAZA 5.0)

Identifier: 16.9.2.9
Parent bin: RNA processing > mRNA silencing > miRNA pathway
Child terms with annotated genes: RNA processing > mRNA silencing > miRNA pathway > miRNA uridylation and cytidylation > uridylyltransferase (HESO1) (1); RNA processing > mRNA silencing > miRNA pathway > miRNA uridylation and cytidylation > uridylyltransferase (URT1) (1)

RNA processing > mRNA silencing > miRNA pathway > miRNA uridylation and cytidylation > uridylyltransferase (HESO1) (1):
- evm.TU.AsparagusV1_02.97.V1.1

RNA processing > mRNA silencing > miRNA pathway > miRNA uridylation and cytidylation > uridylyltransferase (URT1) (1):
- evm.TU.AsparagusV1_01.1150.V1.1
